Organism: Glycine max
Source: MapMan bin assignment (PLAZA 5.0)

Protein (4):
LOC100305937, LOC100817799, LOC100499929, LOC100500015

CCM maturation system (6):
LOC100796586, LOC100806496, Glyma.19G075000, LOC121172629, LOC100306221, LOC102660330

MapMan bin: Cellular respiration > oxidative phosphorylation > cytochrome c
Identifier: 2.4.4
Parent bin: Cellular respiration > oxidative phosphorylation
Child terms with annotated genes: Cellular respiration > oxidative phosphorylation > cytochrome c > cytochrome c protein (4); Cellular respiration > oxidative phosphorylation > cytochrome c > CCM cytochrome c maturation system (system I) (6)
